Organism: Corynebacterium marinum DSM 44953. Proteins placed by automatic annotation (unreviewed entries).

Sub-pathway: 1,4-dihydroxy-2-naphthoate from chorismate
Step 2 of 7: 2-succinyl-5-enolpyruvyl-6-hydroxy-3-cyclohexene-1-carboxylic-acid synthase (EC 2.2.1.9). Genes: menD (B840_01685, A0A0B6TNZ6)
  isochorismate + 2-oxoglutarate + H(+) = 5-enolpyruvoyl-6-hydroxy-2-succinyl-cyclohex-3-ene-1-carboxylate + CO2 [RHEA:25593]
Step 4 of 7: o-succinylbenzoate synthase (EC 4.2.1.113). Genes: menC (B840_01675, A0A0B6TDG5)
  (1R,6R)-6-hydroxy-2-succinyl-cyclohexa-2,4-diene-1-carboxylate = 2-succinylbenzoate + H2O [RHEA:10196]
Step 6 of 7: 1,4-dihydroxy-2-naphthoyl-CoA synthase (EC 4.1.3.36). Genes: menB (B840_01665, A0A0B6TQV0)
  2-succinylbenzoyl-CoA + H(+) = 1,4-dihydroxy-2-naphthoyl-CoA + H2O [RHEA:26562]

Pathway: 1,4-dihydroxy-2-naphthoate biosynthesis (quinol/quinone metabolism) in Corynebacterium marinum DSM 44953.
